MapMan bin: Solute transport > carrier-mediated transport > APC superfamily > SulP family > sulfate transporter (SULTR)
Species: Brassica oleracea
Database: MapMan bin assignment (PLAZA 5.0)
Identifier: 24.2.3.1.1
Parent bin: Solute transport > carrier-mediated transport > APC superfamily > SulP family

Genes assigned to this bin (20):
BolC1t04797H, BolC2t06397H, BolC2t06974H, BolC2t08019H, BolC2t09539H, BolC3t13206H, BolC3t13582H, BolC3t16844H, BolC3t17081H, BolC4t25689H, BolC5t30824H, BolC5t30928H, BolC5t33792H, BolC6t40214H, BolC7t42596H, BolC7t45181H, BolC8t50325H, BolC9t53147H, BolC9t59199H, BolC9t59494H
